Organism: Arthrobacter bussei. Proteins placed by automatic annotation (unreviewed entries).

Sub-pathway: D-ribose 5-phosphate from beta-D-ribopyranose
Step 1 of 2: D-ribose pyranase (EC 5.4.99.62). Genes: rbsD (FNH21_12810, A0A7X1NRR6)
  beta-D-ribopyranose = beta-D-ribofuranose [RHEA:25432]
Step 2 of 2: ribokinase (EC 2.7.1.15). Genes: rbsK (FNH21_12805, A0A7X1NRJ8)
  D-ribose + ATP = D-ribose 5-phosphate + ADP + H(+) [RHEA:13697]

Pathway: D-ribose degradation (carbohydrate metabolism) in Arthrobacter bussei.
